Pag.A01G000228.6.v3.1
Organism: Populus alba x Populus glandulosa

Ligands in cell-cell communication lists:
- Pag.A14G000361.1.v3.1: listed by PlantPhoneDB; from orthologs
- Pag.A15G000656.1.v3.1: listed by PlantPhoneDB; from orthologs
- Pag.B03G000617.1.v3.1: listed by PlantPhoneDB; from orthologs
- Pag.B12G001031.1.v3.1: listed by PlantPhoneDB; from orthologs
- Pag.B15G000673.1.v3.1: listed by PlantPhoneDB; from orthologs